Organism: Streptococcus criceti HS-6. Proteins placed by automatic annotation (unreviewed entries).

Sub-pathway: D-fructose 6-phosphate from N-acetylneuraminate
Step 5 of 5: glucosamine-6-phosphate deaminase (EC 3.5.99.6). Genes: nagB (STRCR_1033, G5JT65)
  alpha-D-glucosamine 6-phosphate + H2O = beta-D-fructose 6-phosphate + NH4(+) [RHEA:12172]

Pathway: N-acetylneuraminate degradation (amino-sugar metabolism) in Streptococcus criceti HS-6.
